Entner-Doudoroff pathway in Methylophaga nitratireducenticrescens

Class: Carbohydrate metabolism. Proteins placed by automatic annotation (unreviewed entries).

Member: phosphogluconate dehydratase (EC 4.2.1.12). Genes: edd (Q7A_2187, I1XKT2)
  6-phospho-D-gluconate = 2-dehydro-3-deoxy-6-phospho-D-gluconate + H2O [RHEA:17277]
